Organism: Mus musculus (translated from human by orthology)

Regulation collected from pathway and interaction resources:
- Ar (Androgen receptor) regulates transcription of [this gene product] [HTRIdb; PMID 20610535]
- Binding partners, no direction known: Gtf3c3 [HINT, HPRD; PMID 33961781, 37418517, 10373544]; Gtf3c4 [HINT, HPRD; PMID 10523658, 33961781]

Target: Gtf3c5
Identifier: Q8R2T8
Protein name: General transcription factor 3C polypeptide 5